Organism: Kitasatospora setae KM-6054, genome GCF_000269985.1 (Actinomycetota); 2 of 12 orthologous groups of one pathway present.

- RlmN, 23S rRNA A2503 and tRNA A37 adenine C2-methylase RlmN (COG0820; EC 2.1.1.192): KSE_RS25985 (WP_014138335.1, 366 aa)
  (1) adenosine(2503) in 23S rRNA + 2 reduced [2Fe-2S]-[ferredoxin] + 2 S-adenosyl-L-methionine = 2-methyladenosine(2503) in 23S rRNA + 5'-deoxyadenosine + L-methionine + 2 oxidized [2Fe-2S]-[ferredoxin] + S-adenosyl-L-homocysteine. (2) adenosine(37) in tRNA + 2 reduced [2Fe-2S]-[ferredoxin] + 2 S-adenosyl-L-methionine = 2-methyladenosine(37) in tRNA + 5'-deoxyadenosine + L-methionine + 2 oxidized [2Fe-2S]-[ferredoxin] + S-adenosyl-L-homocysteine
- RluA, 23S rRNA- or tRNA-specific pseudouridine synthase RluA (COG0564; EC 5.4.99.28;EC 5.4.99.29): KSE_RS01945 (WP_014133572.1, 318 aa), KSE_RS10380 (WP_014135251.1, 312 aa)
  uridine(32) in tRNA = pseudouridine(32) in tRNA; uridine(746) in 23S rRNA = pseudouridine(746) in 23S rRNA
Not found in this genome: RlmE (COG0293), RlmF (COG3129), RlmH (COG1576), RlmJ (COG2961), RlmK (COG1092), RlmL (COG0116), RlmM (COG2933), RlhA (COG0826), MrnC (COG1939), YhaM (COG3481)

Pathway or system: 23S rRNA modification.
